Organism: 'Nostoc azollae' 0708. Proteins placed by automatic annotation (unreviewed entries).

Member: fructose-bisphosphatase (EC 3.1.3.11). Genes: fbp (Aazo_1089, D7E2R4)
  beta-D-fructose 1,6-bisphosphate + H2O = beta-D-fructose 6-phosphate + phosphate [RHEA:11064]
Member: fructose-bisphosphatase (EC 3.1.3.11); sedoheptulose-bisphosphatase (EC 3.1.3.37). Genes: Aazo_2776 (D7E0H6)
  beta-D-fructose 1,6-bisphosphate + H2O = beta-D-fructose 6-phosphate + phosphate [RHEA:11064]
  D-sedoheptulose 1,7-bisphosphate + H2O = D-sedoheptulose 7-phosphate + phosphate [RHEA:17461]

Pathway: Calvin cycle (carbohydrate biosynthesis) in 'Nostoc azollae' 0708.
